Organism: Rhodococcus tukisamuensis. Proteins placed by automatic annotation (unreviewed entries).

Sub-pathway: D-glyceraldehyde 3-phosphate and acetaldehyde from 2-deoxy-alpha-D-ribose 1-phosphate
Step 2 of 2: deoxyribose-phosphate aldolase (EC 4.1.2.4). Genes: deoC (SAMN05444580_105234, A0A1G6W595)
  2-deoxy-D-ribose 5-phosphate = D-glyceraldehyde 3-phosphate + acetaldehyde [RHEA:12821]

Pathway: 2-deoxy-D-ribose 1-phosphate degradation (carbohydrate degradation) in Rhodococcus tukisamuensis.
